Organism: Herpetotheres cachinnans. Proteins placed by automatic annotation (unreviewed entries).

Sub-pathway: pyridoxine 5'-phosphate from D-erythrose 4-phosphate
Step 3 of 5: phosphoserine transaminase (EC 2.6.1.52). Genes: Psat1 (HERCAC_R02727, A0A7L0GT89)
  O-phospho-L-serine + 2-oxoglutarate = 3-phosphooxypyruvate + L-glutamate [RHEA:14329]

Pathway: pyridoxine 5'-phosphate biosynthesis (cofactor biosynthesis) in Herpetotheres cachinnans.
